Sphingolipid metabolism - Ketogulonicigenium robustum
KEGG pathway kro00600
Organism: Ketogulonicigenium robustum (Prokaryotes > Bacteria > Alphaproteobacteria > Ketogulonicigenium)
Projected from a reference pathway through KEGG orthologs, so not all of it need apply to this organism.
Class: Metabolism > Lipid metabolism

Reactions
  N-Acylsphingosine => Glucosylceramide. UDP-glucose + N-Acylsphingosine <=> UDP + Glucosylceramide (R01497, EC 2.4.1.80). Catalysed by ceramide glucosyltransferase: ugcG (BVG79_01344).
  Digalactosylceramide => Galactosylceramide. Digalactosylceramide + H2O <=> Galactosylceramide + D-Galactose (R04019, EC 3.2.1.22). Catalysed by alpha-galactosidase: melA (BVG79_00468).
  alpha-D-Galactosyl-(1->4)-beta-D-galactosyl-(1->4)-beta-D-glucosyl-(1<->1)-ceramide => Lactosylceramide. alpha-D-Galactosyl-(1->4)-beta-D-galactosyl-(1->4)-beta-D-glucosyl-(1<->1)-ceramide + H2O <=> D-Galactose + Lactosylceramide (R03618, EC 3.2.1.22). Catalysed by alpha-galactosidase: melA.
